A KEGG organism pathway
Organism: Bartonella henselae Houston-1 (Prokaryotes > Bacteria > Alphaproteobacteria > Bartonella)
Derived from the reference map by orthology, which does not show that the pathway is active here.

Reaction sequence 1 (genes listed for only part of it)
(1) Acetyl-CoA + Oxaloacetate <=> Citrate. Citrate + CoA <=> Acetyl-CoA + H2O + Oxaloacetate (R00351, EC 2.3.3.1). Catalysed by citrate synthase: gltA (BH06380).
(2) Citrate <=> cis-Aconitate. Citrate <=> cis-Aconitate + H2O (R01325, EC 4.2.1.3). Catalysed by aconitate hydratase: acnA (BH01160).
(3) cis-Aconitate <=> Isocitrate. Isocitrate <=> cis-Aconitate + H2O (R01900, EC 4.2.1.3). Catalysed by aconitate hydratase: acnA.
(4) Isocitrate => Glyoxylate. Reaction R00479. No gene is listed for this step.
(5) Acetyl-CoA + Glyoxylate => (S)-Malate. Reaction R00472 or R00473 then R10612. No gene is listed for this step.
(6) (S)-Malate <=> Oxaloacetate. (S)-Malate + NAD+ <=> Oxaloacetate + NADH + H+ (R00342, EC 1.1.1.37). Catalysed by malate dehydrogenase: mdh (BH16570).

Further reactions
- Glycine => L-Serine. 5,10-Methylenetetrahydrofolate + Glycine + H2O <=> Tetrahydrofolate + L-Serine (R00945, EC 2.1.2.1). Catalysed by glycine hydroxymethyltransferase: glyA (BH07540).
- Glycine => Ammonia. Glycine + Tetrahydrofolate + NAD+ <=> 5,10-Methylenetetrahydrofolate + Ammonia + CO2 + NADH + H+ (R01221, EC 1.4.1.27). Catalysed by glycine cleavage system P protein (glycine dehydrogenase): gcvP (BH12820); dihydrolipoyl dehydrogenase: pdhD1 (BH05780), pdhD2 (BH16520); glycine cleavage system T protein (aminomethyltransferase): gcvT (BH12840); glycine cleavage system H protein: gcvH (BH12830).
- L-Glutamate => L-Glutamine. ATP + L-Glutamate + Ammonia <=> ADP + Orthophosphate + L-Glutamine (R00253, EC 6.3.1.2). Catalysed by glutamine synthetase: glnA1 (BH03890), glnA2 (BH10160).
- Acetate => Acetyl-CoA. ATP + Acetate + CoA <=> AMP + Diphosphate + Acetyl-CoA (R00235, EC 6.2.1.1). Catalysed by acetyl-CoA synthetase: acs (BH15410).
- 4-Hydroxy-2-oxoglutarate <=> Pyruvate + Glyoxylate (R00470, EC 4.1.3.42). Catalysed by 2-dehydro-3-deoxyphosphogluconate aldolase / (4S)-4-hydroxy-2-oxoglutarate aldolase: eda (BH12770).

Compounds on the reference map, across all species
Oxygen; CO2; Ammonia; Pyruvate; Acetyl-CoA; L-Glutamate; 2-Oxoglutarate; Hydrogen peroxide; Acetate; Oxaloacetate; Glycine; Succinate; Glyoxylate; L-Aspartate; Formate; L-Glutamine; L-Serine; Succinyl-CoA; Propanoyl-CoA; Glycerone phosphate; Butanoyl-CoA; (S)-Malate; Citrate; Glycolate; Hydroxypyruvate; 3-Phospho-D-glycerate; Oxalate; D-Glycerate; Glycolaldehyde; Isocitrate; Oxalyl-CoA; Acetoacetyl-CoA; cis-Aconitate; meso-Tartaric acid; 2-Phospho-D-glycerate; (S)-Methylmalonyl-CoA; Formyl-CoA; Crotonoyl-CoA; Pentanoyl-CoA; (R,R)-Tartaric acid; Dihydroxyfumarate; 2-Phosphoglycolate; 4-Hydroxy-2-oxoglutarate; 2-Hydroxy-3-oxopropanoate; D-Ribulose 1,5-bisphosphate; (R)-Methylmalonyl-CoA; Ethylene glycol; Mesaconate; 3-Ethylmalate; 3-Oxalomalate; 3-Propylmalate; Formyl phosphate; 2-Hydroxy-3-oxoadipate; 2-Hydroxy-3-oxosuccinate; trans-2,3-Epoxysuccinate; (R)-3-Hydroxybutanoyl-CoA; L-threo-3-Methylaspartate; L-Malyl-CoA; Iminoaspartate; L-erythro-3-Methylmalyl-CoA; 2-Methylfumaryl-CoA; N-Formylderivatives; (2S)-Ethylmalonyl-CoA; (2S)-Methylsuccinyl-CoA; D-erythro-3-Hydroxyaspartate; (2R)-Ethylmalonyl-CoA; D-Ribulose 1-phosphate

The pathway described above: Glyoxylate and dicarboxylate metabolism - Bartonella henselae Houston-1
KEGG pathway bhe00630
Class: Metabolism > Carbohydrate metabolism

Modules complete in this genome
- Glycine cleavage system (M00621)

Related pathways
- Glycolysis / Gluconeogenesis; Citrate cycle (TCA cycle); Pentose phosphate pathway; Fatty acid degradation; Purine metabolism; Alanine, aspartate and glutamate metabolism; Glycine, serine and threonine metabolism; Cysteine and methionine metabolism; Pyruvate metabolism; Carbon fixation by Calvin cycle; Vitamin B6 metabolism; Nitrogen metabolism
